Organism: Symmachiella macrocystis. Proteins placed by automatic annotation (unreviewed entries).

Member: glucose-1-phosphate adenylyltransferase (EC 2.7.7.27). Genes: glgC_2 (CA54_24980, A0A5C6BND4)
  alpha-D-glucose 1-phosphate + ATP + H(+) = ADP-alpha-D-glucose + diphosphate [RHEA:12120]
Member: starch synthase (EC 2.4.1.21). Genes: glgA (CA54_54610, A0A5C6B6Y9)
  [(1->4)-alpha-D-glucosyl](n) + ADP-alpha-D-glucose = [(1->4)-alpha-D-glucosyl](n+1) + ADP + H(+) [RHEA:18189]
Other members. Genes: glgB (CA54_56330, A0A5C6B5K7), glgC_1 (CA54_03230, A0A5C6BJQ1)

Pathway: glycogen biosynthesis (glycan biosynthesis) in Symmachiella macrocystis.
